2-deoxy-D-ribose 1-phosphate degradation in Muribacter muris

Class: Carbohydrate degradation. Proteins placed by automatic annotation (unreviewed entries).

Sub-pathway: D-glyceraldehyde 3-phosphate and acetaldehyde from 2-deoxy-alpha-D-ribose 1-phosphate
Step 2 of 2: deoxyribose-phosphate aldolase (EC 4.1.2.4). Genes: deoC (RO21_03885, A0A0J5P654)
  2-deoxy-D-ribose 5-phosphate = D-glyceraldehyde 3-phosphate + acetaldehyde [RHEA:12821]
